Terpenoid backbone biosynthesis - Nocardiopsis akebiae
KEGG pathway nake00900
Organism: Nocardiopsis akebiae (Prokaryotes > Bacteria > Actinomycetota > Nocardiopsis)
Projected from a reference pathway through KEGG orthologs, so not all of it need apply to this organism.
Class: Metabolism > Metabolism of terpenoids and polyketides

[C10-C20 isoprenoid biosynthesis, bacteria (module M00364, complete in this genome)]
(1) Dimethylallyl diphosphate + Isopentenyl diphosphate => Geranyl diphosphate. Dimethylallyl diphosphate + Isopentenyl diphosphate <=> Diphosphate + Geranyl diphosphate (R01658, EC 2.5.1.1). Catalysed by geranylgeranyl diphosphate synthase, type I: KGD83_07320, KGD83_07775, KGD83_10065.
(2) Geranyl diphosphate + Isopentenyl diphosphate => trans,trans-Farnesyl diphosphate. Geranyl diphosphate + Isopentenyl diphosphate <=> Diphosphate + trans,trans-Farnesyl diphosphate (R02003, EC 2.5.1.10). Catalysed by geranylgeranyl diphosphate synthase, type I: KGD83_07320, KGD83_07775, KGD83_10065.
(3) trans,trans-Farnesyl diphosphate + Isopentenyl diphosphate => Geranylgeranyl diphosphate. trans,trans-Farnesyl diphosphate + Isopentenyl diphosphate <=> Diphosphate + Geranylgeranyl diphosphate (R02061, EC 2.5.1.29). Catalysed by geranylgeranyl diphosphate synthase, type I: KGD83_07320, KGD83_07775, KGD83_10065.

[C5 isoprenoid biosynthesis, non-mevalonate pathway (module M00096, partly present)]
(1) D-Glyceraldehyde 3-phosphate + Pyruvate <=> 1-Deoxy-D-xylulose 5-phosphate. Pyruvate + D-Glyceraldehyde 3-phosphate <=> 1-Deoxy-D-xylulose 5-phosphate + CO2 (R05636, EC 2.2.1.7). Catalysed by 1-deoxy-D-xylulose-5-phosphate synthase: dxs (KGD83_11355).
(2) 1-Deoxy-D-xylulose 5-phosphate => 2-C-Methyl-D-erythritol 4-phosphate. 2-C-Methyl-D-erythritol 4-phosphate + NADP+ <=> 1-Deoxy-D-xylulose 5-phosphate + NADPH + H+ (R05688, EC 1.1.1.267). Catalysed by 1-deoxy-D-xylulose-5-phosphate reductoisomerase: dxr (KGD83_07070).
(3) 2-C-Methyl-D-erythritol 4-phosphate => 4-(Cytidine 5'-diphospho)-2-C-methyl-D-erythritol. Reaction R05633. No gene is listed for this step.
(4) 4-(Cytidine 5'-diphospho)-2-C-methyl-D-erythritol => 2-Phospho-4-(cytidine 5'-diphospho)-2-C-methyl-D-erythritol. 4-(Cytidine 5'-diphospho)-2-C-methyl-D-erythritol + ATP <=> 2-Phospho-4-(cytidine 5'-diphospho)-2-C-methyl-D-erythritol + ADP (R05634, EC 2.7.1.148). Catalysed by 4-diphosphocytidyl-2-C-methyl-D-erythritol kinase: KGD83_05210.
(5) 2-Phospho-4-(cytidine 5'-diphospho)-2-C-methyl-D-erythritol => 2-C-Methyl-D-erythritol 2,4-cyclodiphosphate. 2-Phospho-4-(cytidine 5'-diphospho)-2-C-methyl-D-erythritol <=> 2-C-Methyl-D-erythritol 2,4-cyclodiphosphate + CMP (R05637, EC 4.6.1.12). Catalysed by 2-C-methyl-D-erythritol 2,4-cyclodiphosphate synthase: KGD83_03425.
(6) 2-C-Methyl-D-erythritol 2,4-cyclodiphosphate => 1-Hydroxy-2-methyl-2-butenyl 4-diphosphate. 2-C-Methyl-D-erythritol 2,4-cyclodiphosphate + 2 Reduced ferredoxin <=> 1-Hydroxy-2-methyl-2-butenyl 4-diphosphate + H2O + 2 Oxidized ferredoxin (R08689, EC 1.17.7.1). Catalysed by (E)-4-hydroxy-3-methylbut-2-enyl-diphosphate synthase: ispG (KGD83_07080). Alternatively: 1-Hydroxy-2-methyl-2-butenyl 4-diphosphate + H2O + Oxidized flavodoxin <=> 2-C-Methyl-D-erythritol 2,4-cyclodiphosphate + Reduced flavodoxin (R10859, EC 1.17.7.3). Catalysed by (E)-4-hydroxy-3-methylbut-2-enyl-diphosphate synthase: ispG.
(7) 1-Hydroxy-2-methyl-2-butenyl 4-diphosphate => Isopentenyl diphosphate. 1-Hydroxy-2-methyl-2-butenyl 4-diphosphate + 2 Reduced ferredoxin + 2 H+ <=> Isopentenyl diphosphate + 2 Oxidized ferredoxin + H2O (R05884, EC 1.17.7.4). Catalysed by 4-hydroxy-3-methylbut-2-en-1-yl diphosphate reductase: KGD83_25220.
(8) Isopentenyl diphosphate <=> Dimethylallyl diphosphate (R01123, EC 5.3.3.2). Catalysed by isopentenyl-diphosphate Delta-isomerase: idi (KGD83_27360), idi (KGD83_12575).

[Further reactions]
* Acetyl-CoA <=> Acetoacetyl-CoA. 2 Acetyl-CoA <=> CoA + Acetoacetyl-CoA (R00238, EC 2.3.1.9). Catalysed by acetyl-CoA C-acetyltransferase: KGD83_24040, KGD83_25400, KGD83_04435.
* Isopentenyl phosphate => Isopentenyl diphosphate. ATP + Isopentenyl phosphate <=> ADP + Isopentenyl diphosphate (R10093, EC 2.7.4.26). Catalysed by isopentenyl phosphate kinase: KGD83_08815.
* Geranyl diphosphate + Isopentenyl diphosphate => 2-cis,6-trans-Farnesyl diphosphate. Geranyl diphosphate + Isopentenyl diphosphate <=> 2-cis,6-trans-Farnesyl diphosphate + Diphosphate (R08528, EC 2.5.1.68). Catalysed by short-chain Z-isoprenyl diphosphate synthase: KGD83_25300.
* 2-cis,6-trans-Farnesyl diphosphate => trans,polycis-Polyprenyl diphosphate. 2-cis,6-trans-Farnesyl diphosphate + n Isopentenyl diphosphate <=> n Diphosphate + trans,polycis-Polyprenyl diphosphate (R09731, EC 2.5.1.88). Catalysed by trans,polycis-polyprenyl diphosphate synthase: KGD83_22070.
* 1-Hydroxy-2-methyl-2-butenyl 4-diphosphate => Dimethylallyl diphosphate. Dimethylallyl diphosphate + 2 Oxidized ferredoxin + H2O <=> 1-Hydroxy-2-methyl-2-butenyl 4-diphosphate + 2 Reduced ferredoxin + 2 H+ (R08210, EC 1.17.7.4). Catalysed by 4-hydroxy-3-methylbut-2-en-1-yl diphosphate reductase: KGD83_25220.

[Modules complete in this genome]
* C10-C20 isoprenoid biosynthesis, bacteria (M00364)
* C10-C20 isoprenoid biosynthesis, archaea (M00365)
